Isopentenyl diphosphate biosynthesis via DXP pathway in Brucella gallinifaecis

Class: Isoprenoid biosynthesis. Proteins placed by automatic annotation (unreviewed entries).

Sub-pathway: isopentenyl diphosphate from 1-deoxy-D-xylulose 5-phosphate
Step 3 of 6: 4-(cytidine 5'-diphospho)-2-C-methyl-D-erythritol kinase (EC 2.7.1.148). Genes: ispE (FHY56_05980, A0A502BT77)
  4-CDP-2-C-methyl-D-erythritol + ATP = 4-CDP-2-C-methyl-D-erythritol 2-phosphate + ADP + H(+) [RHEA:18437]
Step 4 of 6: 2-C-methyl-D-erythritol 2,4-cyclodiphosphate synthase (EC 4.6.1.12); 2-C-methyl-D-erythritol 4-phosphate cytidylyltransferase (EC 2.7.7.60). Genes: ispDF (FHY56_07555, A0A502BSG5)
  4-CDP-2-C-methyl-D-erythritol 2-phosphate = 2-C-methyl-D-erythritol 2,4-cyclic diphosphate + CMP [RHEA:23864]
  2-C-methyl-D-erythritol 4-phosphate + CTP + H(+) = 4-CDP-2-C-methyl-D-erythritol + diphosphate [RHEA:13429]
Step 5 of 6: (E)-4-hydroxy-3-methylbut-2-enyl-diphosphate synthase (flavodoxin) (EC 1.17.7.3). Genes: ispG (FHY56_11610, A0A502BPH0)
  (2E)-4-hydroxy-3-methylbut-2-enyl diphosphate + oxidized [flavodoxin] + H2O + 2 H(+) = 2-C-methyl-D-erythritol 2,4-cyclic diphosphate + reduced [flavodoxin] [RHEA:43604]
Step 6 of 6: 4-hydroxy-3-methylbut-2-enyl diphosphate reductase (EC 1.17.7.4). Genes: ispH (FHY56_05595, A0A502BS76)
  dimethylallyl diphosphate + 2 oxidized [2Fe-2S]-[ferredoxin] + H2O = (2E)-4-hydroxy-3-methylbut-2-enyl diphosphate + 2 reduced [2Fe-2S]-[ferredoxin] + 2 H(+) [RHEA:24825]
  isopentenyl diphosphate + 2 oxidized [2Fe-2S]-[ferredoxin] + H2O = (2E)-4-hydroxy-3-methylbut-2-enyl diphosphate + 2 reduced [2Fe-2S]-[ferredoxin] + 2 H(+) [RHEA:24488]
